Pathway: Mitophagy - animal - Camelus dromedarius (Arabian camel)
KEGG pathway cdk04137
Organism: Camelus dromedarius (Arabian camel) (Eukaryotes > Animals > Mammals > Artiodactyla)
Genes are placed on KEGG's reference pathway by orthology. The organism may not use every step.
Class: Cellular Processes > Transport and catabolism

## Interactions and regulation (reference wiring, genes placed by orthology)
  AMFR activates the complex of RPS27A group (RPS27A, UBB, UBC, 116151679 [RP-L40e]) + MFN1 group (MFN1, MFN2, RHOT1, RHOT2, FKBP8, TOMM70) by ubiquitination.
  SMURF2/SMURF1 activates the complex of RPS27A group + MFN1 group by ubiquitination.
  TRAF2 activates the complex of RPS27A group + MFN1 group by ubiquitination.
  MARCHF5 activates the complex of RPS27A group + MFN1 group by ubiquitination.
  AMBRA1 activates PINK1 and HUWE1.
  PINK1 activates BCL2L1 by phosphorylation.
  BCL2L1 inhibits PGAM5.
  PGAM5 inhibits FUNDC1 by dephosphorylation.
  FUNDC1 binds GABARAPL2 group (GABARAPL2, GABARAPL1, GABARAP, MAP1LC3A, MAP1LC3B).
  HUWE1 activates the complex of RPS27A group + MFN1 group by ubiquitination.
  The complex of PINK1 + TOMM40/TOMM40L + TOMM70 + TOMM20L/TOMM20 + TOMM7 activates SIAH1, ARIH1 and BECN1/BECN2.
  The complex of PINK1 + TOMM40/TOMM40L + TOMM70 + TOMM20L/TOMM20 + TOMM7 activates PRKN by phosphorylation.
  ARIH1 activates the complex of RPS27A group + MFN1 group by ubiquitination.
  SIAH1 activates the complex of RPS27A group + MFN1 group by ubiquitination.
  PRKN activates the complex of RPS27A group + MFN1 group by ubiquitination.
  PRKN inhibits MFN2.
  MFN2 binds OPA1.
  MUL1 activates the complex of RPS27A group + MFN1 group by ubiquitination.
  TBK1 activates SQSTM1, CALCOCO2 and OPTN by phosphorylation.
  CALCOCO2 binds GABARAPL2 group.
  SQSTM1 binds GABARAPL2 group.
  OPTN binds GABARAPL2 group.
  USP8 activates PRKN.
  USP15 inhibits MFN1 group.
  MFN1 group binds TAX1BP1, SQSTM1, CALCOCO2, OPTN and NBR1.
  TAX1BP1 binds GABARAPL2 group.
  NBR1 binds GABARAPL2 group.
  USP30 inhibits MFN1 group.
  CSNK2A2/CSNK2A1/CSNK2B inhibits FUNDC1 by phosphorylation.
  SRC inhibits FUNDC1 by phosphorylation.
  ULK1 activates FUNDC1, BNIP3 and BNIP3L by phosphorylation.
  BNIP3L binds GABARAPL2 group.
  BNIP3 binds GABARAPL2 group.
  EIF2AK3 phosphorylates EIF2S1.
  EIF2S1 activates ATF4.
  ATF4 induces expression of PRKN.
  HRAS group (HRAS, KRAS, NRAS, MRAS, RRAS, RRAS2) indirectly activates HIF1A.
  HIF1A induces expression of BNIP3 and BNIP3L.
  MAPK10/MAPK8/MAPK9 activates JUN by phosphorylation.
  E2F1 induces expression of BNIP3.
  RELA represses expression of BNIP3.
  BCL2L13 binds GABARAPL2 group.
  FKBP8 binds GABARAPL2 group.
  MUL1 binds GABARAPL2 group.
  SAMM50 binds GABARAPL2 group.
  PHB2 binds GABARAPL2 group.
  NLRX1 binds GABARAPL2 group.
  MTX3/MTX1/MTX2 binds GABARAPL2 group.
  FOXO3 activates CITED2.
  CITED2 represses expression of BNIP3L.
  SP1 induces expression of BNIP3L.
  TP53 induces expression of BNIP3L.
  105089697 [RABGEF1] activates RAB5A/RAB5B/RAB5C.
  The complex of MON1A/MON1B + CCZ1 activates RAB7A/RAB7B.
  PRKN indirectly activates MITF, TFEB and TFE3.
  FIS1 activates TBC1D15/TBC1D17.
  TBC1D15/TBC1D17 activates RAB7A/RAB7B.

## Genes
  HRAS (105105427): GTPase HRas isoform X1 [K02833]
  116151679: ubiquitin-like [K02927]
  RPS27A (105097221): ubiquitin-40S ribosomal protein S27a [K02977]
  CSNK2A2 (105093799): casein kinase II subunit alpha' isoform X2 [K03097; EC 2.7.11.1]
  CSNK2A1 (105100805): LOW QUALITY PROTEIN: casein kinase II subunit alpha [K03097; EC 2.7.11.1]
  CSNK2B (105087463): casein kinase II subunit beta [K03115]
  TRAF2 (105106196): TNF receptor-associated factor 2 isoform X1 [K03173; EC 2.3.2.27]
  EIF2S1 (105086172): eukaryotic translation initiation factor 2 subunit 1 [K03237]
  ATF4 (105091928): cyclic AMP-dependent transcription factor ATF-4 [K04374]
  MAPK10 (105091591): mitogen-activated protein kinase 10 isoform X4 [K04440; EC 2.7.11.24]
  MAPK8 (105094659): mitogen-activated protein kinase 8 isoform X1 [K04440; EC 2.7.11.24]
  MAPK9 (105100625): mitogen-activated protein kinase 9 isoform X1 [K04440; EC 2.7.11.24]
  JUN (105092850): LOW QUALITY PROTEIN: transcription factor AP-1 [K04448]
  TP53 (105103011): cellular tumor antigen p53 [K04451]
  SIAH1 (105091167): E3 ubiquitin-protein ligase SIAH1 isoform X1 [K04506; EC 2.3.2.27]
  PRKN (105086287): E3 ubiquitin-protein ligase parkin isoform X1 [K04556; EC 2.3.2.31]
  BCL2L1 (105100821): bcl-2-like protein 1 isoform X2 [K04570]
  SMURF2 (105092318): E3 ubiquitin-protein ligase SMURF2 [K04678; EC 2.3.2.26]
  SMURF1 (105099400): E3 ubiquitin-protein ligase SMURF1 [K04678; EC 2.3.2.26]
  SP1 (105094564): transcription factor Sp1 [K04684]
  RELA (105102595): transcription factor p65 isoform X1 [K04735]
  TBK1 (105089261): serine/threonine-protein kinase TBK1 isoform X1 [K05410; EC 2.7.11.10]
  PINK1 (105088855): LOW QUALITY PROTEIN: serine/threonine-protein kinase PINK1, mitochondrial [K05688; EC 2.7.11.1]
  SRC (105084996): proto-oncogene tyrosine-protein kinase Src isoform X1 [K05704; EC 2.7.10.2]
  MFN2 (105107041): mitofusin-2 isoform X1 [K06030; EC 3.6.5.-]
  SAMM50 (105091857): sorting and assembly machinery component 50 homolog [K07277]
  KRAS (105100066): GTPase KRas isoform X1 [K07827]
  NRAS (105089630): GTPase NRas [K07828]
  RRAS (105100199): ras-related protein R-Ras [K07829]
  RRAS2 (105086689): ras-related protein R-Ras2 [K07830]
  MRAS (105086302): ras-related protein M-Ras isoform X1 [K07831]
  RHOT1 (105088218): mitochondrial Rho GTPase 1 isoform X1 [K07870; EC 3.6.5.-]
  RHOT2 (105098437): mitochondrial Rho GTPase 2 [K07871; EC 3.6.5.-]
  RAB5A (105085148): ras-related protein Rab-5A [K07887]
  RAB5B (105086384): ras-related protein Rab-5B isoform X2 [K07888]
  RAB5C (105090453): ras-related protein Rab-5C [K07889]
  RAB7A (105106375): ras-related protein Rab-7a [K07897; EC 3.6.5.2]
  RAB7B (105098619): ras-related protein Rab-7b [K07898]
  HIF1A (105086214): hypoxia-inducible factor 1-alpha isoform X1 [K08268]
  BECN1 (105090478): beclin-1 isoform X1 [K08334]
  BECN2 (105099268): beclin-2 [K08334]
  GABARAPL2 (105084211): gamma-aminobutyric acid receptor-associated protein-like 2 isoform X1 [K08341]
  GABARAPL1 (105094216): gamma-aminobutyric acid receptor-associated protein-like 1 [K08341]
  GABARAP (105103045): gamma-aminobutyric acid receptor-associated protein [K08341]
  UBB (105085081): polyubiquitin-B [K08770]
  UBC (105094340): LOW QUALITY PROTEIN: polyubiquitin-C [K08770]
  EIF2AK3 (105104181): eukaryotic translation initiation factor 2-alpha kinase 3 isoform X1 [K08860; EC 2.7.11.1]
  TFE3 (105103295): transcription factor E3 [K09105]
  FOXO3 (105097118): forkhead box protein O3 [K09408]
  MITF (105095263): microphthalmia-associated transcription factor isoform X1 [K09455]
  FKBP8 (105101880): peptidyl-prolyl cis-trans isomerase FKBP8 isoform X1 [K09574; EC 5.2.1.8]
  MAP1LC3A (105084948): microtubule-associated proteins 1A/1B light chain 3A [K10435]
  MAP1LC3B (105104671): microtubule-associated proteins 1A/1B light chain 3B [K10435]
  HUWE1 (105096697): E3 ubiquitin-protein ligase HUWE1 isoform X1 [K10592; EC 2.3.2.26]
  AMFR (105096166): E3 ubiquitin-protein ligase AMFR isoform X1 [K10636; EC 2.3.2.36]
  MARCHF5 (105084231): E3 ubiquitin-protein ligase MARCH5 isoform X1 [K10660; EC 2.3.2.27]
  TOMM40 (105095467): mitochondrial import receptor subunit TOM40 homolog [K11518]
  TOMM40L (105100100): mitochondrial import receptor subunit TOM40B [K11518]
  USP8 (105102457): ubiquitin carboxyl-terminal hydrolase 8 [K11839; EC 3.4.19.12]
  USP30 (105105355): ubiquitin carboxyl-terminal hydrolase 30 isoform X1 [K11851; EC 3.4.19.12]
  ARIH1 (105087289): LOW QUALITY PROTEIN: E3 ubiquitin-protein ligase ARIH1 [K11968; EC 2.3.2.31]
  NLRX1 (105090145): NLR family member X1 [K12653]
  VCP (105102312): transitional endoplasmic reticulum ATPase [K13525]
  SQSTM1 (105100630): sequestosome-1 [K14381]
  BNIP3 (105104574): BCL2/adenovirus E1B 19 kDa protein-interacting protein 3 [K15464]
  BNIP3L (105102338): BCL2/adenovirus E1B 19 kDa protein-interacting protein 3-like [K15465]
  BCL2L13 (105100738): Bcl-2-like protein 13 [K15485]
  TFEB (105086750): transcription factor EB [K15590]
  PGAM5 (105104096): serine\/threonine-protein phosphatase PGAM5, mitochondrial [K15637; EC 3.1.3.16]
  MUL1 (105088852): mitochondrial ubiquitin ligase activator of NFKB 1 [K15688; EC 2.3.2.27]
  OPA1 (105101256): dynamin-like 120 kDa protein, mitochondrial isoform X1 [K17079; EC 3.6.5.5]
  PHB2 (105098193): prohibitin-2 [K17081]
  E2F1 (105092697): LOW QUALITY PROTEIN: transcription factor E2F1 [K17454]
  TOMM70 (105087728): mitochondrial import receptor subunit TOM70 [K17768]
  TOMM20L (105086275): TOMM20-like protein 1 [K17770]
  TOMM20 (105088835): mitochondrial import receptor subunit TOM20 homolog [K17770]
  TOMM7 (116154012): mitochondrial import receptor subunit TOM7 homolog [K17771]
  MTX3 (105084875): metaxin-3 isoform X1 [K17776]
  MTX1 (105088878): LOW QUALITY PROTEIN: metaxin-1 [K17776]
  MTX2 (105098468): metaxin-2 isoform X1 [K17776]
  ATG9A (105096104): autophagy-related protein 9A [K17907]
  ATG9B (105105822): LOW QUALITY PROTEIN: autophagy-related protein 9B [K17907]
  FIS1 (105092388): mitochondrial fission 1 protein [K17969]
  AMBRA1 (105106861): activating molecule in BECN1-regulated autophagy protein 1 isoform X1 [K17985]
  FUNDC1 (105085269): FUN14 domain-containing protein 1 [K17986]
  NBR1 (105090494): next to BRCA1 gene 1 protein isoform X1 [K17987]
  TBC1D17 (105100184): TBC1 domain family member 17 isoform X1 [K19945]
  OPTN (105100651): optineurin isoform X1 [K19946]
  105089697: rab5 GDP/GTP exchange factor isoform X1 [K20131]
  TBC1D15 (105095995): TBC1 domain family member 15 isoform X1 [K20168]
  MON1A (105087587): vacuolar fusion protein MON1 homolog A isoform X1 [K20195]
  MON1B (105091793): vacuolar fusion protein MON1 homolog B [K20195]
  USP15 (105096748): ubiquitin carboxyl-terminal hydrolase 15 isoform X1 [K21343; EC 3.4.19.12]
  TAX1BP1 (105095831): tax1-binding protein 1 isoform X1 [K21347]
  CALCOCO2 (105095777): calcium-binding and coiled-coil domain-containing protein 2 isoform X1 [K21348]
  MFN1 (105085925): mitofusin-1 [K21356; EC 3.6.5.-]
  ULK1 (105094622): serine/threonine-protein kinase ULK1 isoform X1 [K21357; EC 2.7.11.1]
  CITED2 (105092052): Cbp/p300-interacting transactivator 2 [K21361]
  CCZ1 (105099372): vacuolar fusion protein CCZ1 homolog [K27045]
